DNA damage response > interstrand crosslink (ICL) repair
Helianthus annuus, MapMan bin assignment (PLAZA 5.0)

Identifier: 14.8
Parent bin: DNA damage response
Child terms with annotated genes: DNA damage response > interstrand crosslink (ICL) repair > dsDNA helicase (FANCJ) (3)

DNA damage response > interstrand crosslink (ICL) repair > dsDNA helicase (FANCJ) (3):
- HanXRQChr06g0185181
- HanXRQChr06g0185191
- HanXRQChr09g0275231
